One subsystem of Path2Models BMID000000140272, a genome-scale metabolic model of Drosophila simulans: 3 reactions and 1 gene.
The model assigns no subsystems; reactions are grouped by the KEGG pathway of their KEGG reaction, so a group may be only a fragment of its pathway. Arrows are two-way because the pipeline did not curate directions.

1. D-Ornithine:oxygen oxidoreductase (deaminating), EC 1.4.3.3
   NH4(+) + 5-amino-2-oxopentanoic acid zwitterion + hydrogen peroxide <=> D-ornithinium(1+) + H2O + dioxygen  (intracellular)
   Genes: Dsim_GD23432

2. D-Arginine:oxygen oxidoreductase (deaminating), EC 1.4.3.3
   D-argininium(1+) + H2O + dioxygen <=> 5-guanidino-2-oxopentanoate + NH4(+) + hydrogen peroxide  (intracellular)
   Genes: Dsim_GD23432

3. D-Ornithine:2-oxoglutarate aminotransferase, EC 2.6.1.21
   D-ornithinium(1+) + a 2-oxocarboxylate <=> 5-amino-2-oxopentanoic acid zwitterion + a D-amino acid  (intracellular)
   Genes: Dsim_GD23432

Subsystem: D-Arginine and D-ornithine metabolism